Organism: Eragrostis curvula
Source: MapMan bin assignment (PLAZA 5.0)

Genes assigned to this bin (2):
- EJB05_41469
- EJB05_41474

MapMan bin: RNA biosynthesis > RNA polymerase III-dependent transcription > TFIIIe transcription factor complex > component RPC34
Identifier: 15.4.5.2
Parent bin: RNA biosynthesis > RNA polymerase III-dependent transcription > TFIIIe transcription factor complex
